Organism: Propionispora vibrioides. Proteins placed by automatic annotation (unreviewed entries).

Sub-pathway: L-homoserine from L-aspartate
Step 1 of 3: aspartate kinase (EC 2.7.2.4). Genes: SAMN04490178_105110 (A0A1H8SL90), SAMN04490178_13011 (A0A1H8XTM5)
  L-aspartate + ATP = 4-phospho-L-aspartate + ADP [RHEA:23776]
Step 2 of 3: aspartate-semialdehyde dehydrogenase (EC 1.2.1.11). Genes: asd (SAMN04490178_105111, A0A1H8SLI8)
  L-aspartate 4-semialdehyde + phosphate + NADP(+) = 4-phospho-L-aspartate + NADPH + H(+) [RHEA:24284]
Step 3 of 3: homoserine dehydrogenase (EC 1.1.1.3). Genes: SAMN04490178_1398 (A0A1H8Y332)
  L-homoserine + NADP(+) = L-aspartate 4-semialdehyde + NADPH + H(+) [RHEA:15761]

Sub-pathway: L-methionine from L-homocysteine (MetH route)
Step 1 of 1: methionine synthase (EC 2.1.1.13). Genes: SAMN04490178_12551 (A0A1H8XKK3)
  (6S)-5-methyl-5,6,7,8-tetrahydrofolate + L-homocysteine = (6S)-5,6,7,8-tetrahydrofolate + L-methionine [RHEA:11172]

Sub-pathway: O-acetyl-L-homoserine from L-homoserine
Step 1 of 1: homoserine O-acetyltransferase (EC 2.3.1.31). Genes: metAA (SAMN04490178_103229, A0A1H8RB99)
  L-homoserine + acetyl-CoA = O-acetyl-L-homoserine + CoA [RHEA:13701]

Pathway: L-methionine biosynthesis via de novo pathway (amino-acid biosynthesis) in Propionispora vibrioides.
